MapMan bin: Phytohormone action > signalling peptides > NCRP (non-cysteine-rich-peptide) category > PIP/PIPL-peptide activity
Species: Beta vulgaris subsp. vulgaris
Database: MapMan bin assignment (MapMan store resource 534)
Identifier: 11.10.1.1
Parent bin: Phytohormone action > signalling peptides > NCRP (non-cysteine-rich-peptide) category
Child terms with annotated genes: Phytohormone action > signalling peptides > NCRP (non-cysteine-rich-peptide) category > PIP/PIPL-peptide activity > PIP/PIPL-precursor polypeptide (4); Phytohormone action > signalling peptides > NCRP (non-cysteine-rich-peptide) category > PIP/PIPL-peptide activity > PIP/PIPL peptide receptor (RLK7) (2)

Phytohormone action > signalling peptides > NCRP (non-cysteine-rich-peptide) category > PIP/PIPL-peptide activity > PIP/PIPL-precursor polypeptide (4):
bv9_223690_osdx, bv3_057960_gant, bv1_015520_tiyg, bv1_015510_uinm

Phytohormone action > signalling peptides > NCRP (non-cysteine-rich-peptide) category > PIP/PIPL-peptide activity > PIP/PIPL peptide receptor (RLK7) (2):
bv_011780_eues, bv_013860_sach
